A KEGG organism pathway
Organism: Psychrobacillus psychrodurans (Prokaryotes > Bacteria > Bacilli > Psychrobacillus)
Derived from the reference map by orthology, which does not show that the pathway is active here.

Reaction sequence 1 (genes listed for only part of it)
1. GTP => 2,5-Diamino-6-(5-phospho-D-ribosylamino)pyrimidin-4(3H)-one. GTP + 4 H2O <=> Formate + 2,5-Diamino-6-(5-phospho-D-ribosylamino)pyrimidin-4(3H)-one + 2 Orthophosphate (R00425, EC 3.5.4.25). Catalysed by GTP cyclohydrolase II: ACQCPR_11800.
2. 2,5-Diamino-6-(5-phospho-D-ribosylamino)pyrimidin-4(3H)-one => 5-Amino-6-(5'-phosphoribosylamino)uracil. 2,5-Diamino-6-(5-phospho-D-ribosylamino)pyrimidin-4(3H)-one + H2O <=> 5-Amino-6-(5'-phosphoribosylamino)uracil + Ammonia (R03459, EC 3.5.4.26). Catalysed by diaminohydroxyphosphoribosylaminopyrimidine deaminase / 5-amino-6-(5-phosphoribosylamino)uracil reductase: ribD (ACQCPR_11795).
3. 5-Amino-6-(5'-phosphoribosylamino)uracil => 5-Amino-6-(5'-phospho-D-ribitylamino)uracil. 5-Amino-6-(5'-phospho-D-ribitylamino)uracil + NADP+ <=> 5-Amino-6-(5'-phosphoribosylamino)uracil + NADPH + H+ (R03458, EC 1.1.1.193). Catalysed by diaminohydroxyphosphoribosylaminopyrimidine deaminase / 5-amino-6-(5-phosphoribosylamino)uracil reductase: ribD.
4. 5-Amino-6-(5'-phospho-D-ribitylamino)uracil => 5-Amino-6-(1-D-ribitylamino)uracil. 5-Amino-6-(5'-phospho-D-ribitylamino)uracil + H2O <=> 5-Amino-6-(1-D-ribitylamino)uracil + Orthophosphate (R07280, EC 3.1.3.104). Catalysed by 5-amino-6-(5-phospho-D-ribitylamino)uracil phosphatase: ACQCPR_05120.
5. New starting compound: D-Ribulose 5-phosphate => L-3,4-Dihydroxybutan-2-one 4-phosphate. Reaction R07281. No gene is listed for this step.
6. 5-Amino-6-(1-D-ribitylamino)uracil + L-3,4-Dihydroxybutan-2-one 4-phosphate => 6,7-Dimethyl-8-(D-ribityl)lumazine. 5-Amino-6-(1-D-ribitylamino)uracil + L-3,4-Dihydroxybutan-2-one 4-phosphate <=> 6,7-Dimethyl-8-(D-ribityl)lumazine + 2 H2O + Orthophosphate (R04457, EC 2.5.1.78). Catalysed by 6,7-dimethyl-8-ribityllumazine synthase: ribH (ACQCPR_06920).
7. 6,7-Dimethyl-8-(D-ribityl)lumazine => Riboflavin. 2 6,7-Dimethyl-8-(D-ribityl)lumazine <=> Riboflavin + 5-Amino-6-(1-D-ribitylamino)uracil (R00066, EC 2.5.1.9). Catalysed by riboflavin synthase: ribE (ACQCPR_06910).
8. Riboflavin => FMN. ATP + Riboflavin <=> ADP + FMN (R00549, EC 2.7.1.26). Catalysed by riboflavin kinase / FMN adenylyltransferase: ribF (ACQCPR_06705).
9. FMN => FAD. ATP + FMN <=> Diphosphate + FAD (R00161, EC 2.7.7.2). Catalysed by riboflavin kinase / FMN adenylyltransferase: ribF.

Further reactions
FMN => Reduced FMN. Reduced FMN + NAD+ <=> FMN + NADH + H+ (R05705, EC 1.5.1.36). Catalysed by 4-hydroxyphenylacetate 3-hydroxylase, reductase component: ACQCPR_02730.
FMN => Reduced FMN. Reduced FMN + NADP+ <=> FMN + NADPH + H+ (R05706, EC 1.5.1.38). Catalysed by FMN reductase (NADPH): nfsA (ACQCPR_19445).
Riboflavin => Reduced riboflavin. Reduced riboflavin + NAD+ <=> Riboflavin + NADH + H+ (R09750, EC 1.5.1.36). Catalysed by 4-hydroxyphenylacetate 3-hydroxylase, reductase component: ACQCPR_02730.
FAD => FADH2. FAD + NADPH + H+ <=> FADH2 + NADP+ (R09520, EC 1.5.1.45). Catalysed by FAD reductase [NAD(P)H]: ACQCPR_03055.
FAD => FADH2. FADH2 + NAD+ <=> FAD + NADH + H+ (R09748, EC 1.5.1.36, 1.5.1.45). Catalysed by FAD reductase [NAD(P)H]: ACQCPR_03055; 4-hydroxyphenylacetate 3-hydroxylase, reductase component: ACQCPR_02730.
Dimethylallyl diphosphate => Dimethylallyl phosphate. Dimethylallyl diphosphate + H2O <=> Dimethylallyl phosphate + Orthophosphate (R12896, EC 3.6.1.-). Catalysed by ADP-ribose diphosphatase: ACQCPR_07525.
Prenol => Dimethylallyl phosphate. Prenol + ATP <=> Dimethylallyl phosphate + ADP (R12897, EC 2.7.1.-). Catalysed by hydroxyethylthiazole kinase: thiM (ACQCPR_19640).

Name of this pathway: Riboflavin metabolism - Psychrobacillus psychrodurans
KEGG pathway ppsn00740
Class: Metabolism > Metabolism of cofactors and vitamins
